spermidine biosynthesis I

Organism: Oryza rufipogon
Source: OrufipogonCyc enzyme list, placed on PMN pathways by enzyme name (computationally predicted pathway/genome database)

Identifier: BSUBPOLYAMSYN-PWY
Synonyms: arginine degradation to spermidine; spermidine biosynthesis
Pathway class: Spermidine Biosynthesis
Part of: L-methionine salvage cycle I (bacteria and plants); superpathway of polyamine biosynthesis II; superpathway of polyamine biosynthesis
Linked pathways: putrescine -> putrescine biosynthesis I -> putrescine biosynthesis III; S-adenosyl-L-methionine -> S-adenosyl-L-methionine biosynthesis
Evidence in the reference record: experimental

Summary (from the reference record of this pathway):
General Information: The polyamines (the most common of which are putrescine, spermidine and spermine) are a group of positively charged organic polycations that are involved in many biological processes, including binding to nucleic acids, stabilizing membranes, and stimulating several enzymes. In plants, polyamines have been involved in senescence and morphogenesis [PMID 11537482]. Their specific molecular functions in vivo are however not yet fully understood. putrescine and spermidine are found in all life forms, and spermine is found mostly in eukaryotes. spermidine is formed by the addition of a propylamine moiety to putrescine, catalyzed by an aminopropyltransferase termed spermidine synthase. The propylamine group is transferred from S-adenosyl 3-(methylthio)propylamine, which is produced by the action of the pyruvoyl-containing enzyme adenosylmethionine decarboxylase. The other product of the aminopropyltransferase reaction is S-methyl-5'-thioadenosine (MTA), which is recycled back to L-methionine.

Steps:
1. S-adenosyl-L-methionine + H+ => S-adenosyl 3-(methylsulfanyl)propylamine + CO2 (EC 4.1.1.50; SAMDECARB-RXN)
   enzyme: S-adenosylmethionine decarboxylase, encoded by ORUFI09G10790, ORUFI09G11530, ORUFI02G25190, ORUFI04G18960, ORUFI05G02930, ORUFI05G08240
2. putrescine + S-adenosyl 3-(methylsulfanyl)propylamine => H+ + spermidine + S-methyl-5'-thioadenosine (EC 2.5.1.16; SPERMIDINESYN-RXN)
   enzyme: spermidine synthase, encoded by ORUFI02G10900, ORUFI07G11490

Genes (8): ORUFI09G10790, ORUFI09G11530, ORUFI02G25190, ORUFI04G18960, ORUFI05G02930, ORUFI05G08240, ORUFI02G10900, ORUFI07G11490
